Pentose phosphate pathway in TM7 phylum oral taxon 349 PM007

Genome GCA_018127705.1 (Other_Bacteria); 2 of 8 orthologous groups present.

- Rpe, Ribulose-5-phosphate 3-epimerase (COG0036; EC 5.1.3.1): J5A52_02205 (QUB37879.1, 214 aa)
  D-ribulose 5-phosphate = D-xylulose 5-phosphate
- RpiB, Ribose 5-phosphate isomerase B (COG0698; EC 5.3.1.6): J5A52_02200 (QUB37878.1, 153 aa)
  aldehydo-D-ribose 5-phosphate = D-ribulose 5-phosphate
Not found in this genome: Zwf (COG0364), Pgl (COG0363), Gnd (COG0362), RpiA (COG0120), TktA (COG0021), TalB (COG0176)
